Beta-alanine biosynthesis in Theobroma umbraticum

Class: Amino-acid biosynthesis. Proteins placed by automatic annotation (unreviewed entries).

Other members. Genes: LOC110422622 (A0A6J1AZI0)
